Organism: Tenacibaculum pelagium. Proteins placed by automatic annotation (unreviewed entries).

Sub-pathway: 1,4-dihydroxy-2-naphthoate from chorismate
Step 2 of 7: 2-succinyl-5-enolpyruvyl-6-hydroxy-3-cyclohexene-1-carboxylic-acid synthase (EC 2.2.1.9). Genes: menD (H3Z83_08390, A0A839AQ98)
  isochorismate + 2-oxoglutarate + H(+) = 5-enolpyruvoyl-6-hydroxy-2-succinyl-cyclohex-3-ene-1-carboxylate + CO2 [RHEA:25593]
Step 6 of 7: 1,4-dihydroxy-2-naphthoyl-CoA synthase (EC 4.1.3.36). Genes: menB (H3Z83_08405, A0A839ASB2)
  2-succinylbenzoyl-CoA + H(+) = 1,4-dihydroxy-2-naphthoyl-CoA + H2O [RHEA:26562]

Pathway: 1,4-dihydroxy-2-naphthoate biosynthesis (quinol/quinone metabolism) in Tenacibaculum pelagium.
